Carbohydrate metabolism > nucleotide sugar biosynthesis > GDP-D-mannose biosynthesis > GDP-D-mannose pyrophosphorylase (VTC1)
Brassica napus, MapMan bin assignment (PLAZA 5.0)

Identifier: 3.13.1.1
Parent bin: Carbohydrate metabolism > nucleotide sugar biosynthesis > GDP-D-mannose biosynthesis

Genes assigned to this bin (11):
A03p22280, A03p60080, C03p35160, A03p29100, A04p30260, C04p67600, C04p07730, C07p58030, A05p06620, C03p26380, A03p59970
